Exchange and demand reactions in unclassified Anaerotruncus (metagenomic species pangenome msp_0962)
Subsystem of Gut microbiome atlas model msp_0962, a genome-scale metabolic model of unclassified Anaerotruncus (metagenomic species pangenome msp_0962). It holds 133 reactions.

Boundary reactions, boundary, both ways: Cl-; Cu2+; Mg; Ca2+; H2O; H2; Fe2+; fe3; L-Alanine; L-Arginine; L-Asparagine; L-Aspartate; L-Cysteine; L-Glutamate; L-Glutamine; L-Histidine; L-Isoleucine; L-Leucine; L-Lysine; L-Methionine; L-Phenylalanine; L-Threonine; L-Tryptophan; L-Tyrosine; L-Valine; Glycine; L-Proline; Mn2+; Co2+; Folate; H+; Zn2+; L-Serine.
Boundary reactions, boundary, enters the system: Sulfate; Phosphate; D-Glucose; Adenosine; AMP; Deoxyadenosine; D-Ribose; Heme; HYXN; Inosine; LACT; L-Arabinose; Maltose; Niacin; Pyridoxal; Riboflavin; Sucrose; Thyminose; Uracil; Uridine; D-Arabinose; PAN; D-Fructose; D-Mannose; beta D-Galactose; Starch; Melibiose.
Boundary reactions, boundary, closed by default: NH3; O2; Amylotriose; BIOT; Cytidine; Cytosine; D-Alanine; Deoxyguanosine; Deoxyinosine; Deoxyuridine; Glycerol; GSH; Guanine; Homocysteine; L-Inositol; Ornithine; PPi; XAN; 5'-Deoxyadenosine; Calomide; Cbl; Citrate; Cys-Gly; Glycolaldehyde; Maltohexaose; Methanol; N-Acetyl-D-glucosamine; Putrescine; Sorbitol; Spermidine; Taurine; Thiamin; Adenine; Nicotinamide; 4-Hydroxybenzoate; D-Glutamate; Nitrate; Siroheme; Menaquinone 7; 2-Demethylmenaquinone 8; Menaquinone 8; Ubiquinone-8; ABEE; Neu5Ac; Nicotinamide ribonucleotide; 1,2-Diacyl-sn-glycerol dioctadecanoyl; D-Mannitol; L-Fucose; Arabinan; Amylose; Melitose; H2O2; NO; Sulfite; N2.
Boundary reactions, boundary, leaves the system: Biomass; Butyrate; D-Lactate; Ethanol; Formate; L-Lactate; Propionate; CO2; Acetate; Succinate; H2S; Acetaldehyde; Choline; Acetoacetate; Formaldehyde; Fumarate; indol; Isovaleric acid.